# Nucleotide excision repair - Methyloradius palustris
KEGG pathway mpau03420
Organism: Methyloradius palustris (Prokaryotes > Bacteria > Betaproteobacteria > Methyloradius)
Derived from the reference map by orthology, which does not show that the pathway is active here.
Only part of this genome's gene assignments is listed here.
Class: Genetic Information Processing > Replication and repair

[Genes]
ligA (ZMTM_13720): DNA ligase [K01972; EC 6.5.1.2]
polA (ZMTM_03340): DNA polymerase I [K02335; EC 2.7.7.7]
uvrD (ZMTM_03390): DNA helicase [K03657; EC 5.6.2.4]
uvrA (ZMTM_23130): UvrABC system protein A [K03701]
uvrB (ZMTM_14520): UvrABC system protein B [K03702]
uvrC (ZMTM_09280): UvrABC system protein C [K03703]
mfd (ZMTM_11010): transcription-repair-coupling factor [K03723; EC 5.6.2.4]
